Cell Envelope Biosynthesis in Phycisphaera mikurensis NBRC 102666
Subsystem of EMBL GEMs Phycisphaera mikurensis NBRC 102666, a genome-scale metabolic model of Phycisphaera mikurensis NBRC 102666. It holds 112 reactions and 44 genes.
The model file names no subsystems; reactions are grouped by the subsystem or pathway that their identifiers have in BiGG, VMH, KEGG or MetaCyc, so a group may be only a fragment of its pathway.

- Acetoacetyl-ACP + H+ + NADPH ⇌ (3R)-3-Hydroxyacyl-[acyl-carrier protein] + NADP+ in the cytosol. 3-oxoacyl-[acyl-carrier-protein] reductase (n-C4:0) (EC 1.1.1.100), encoded by WP_014436238.1 or WP_014437566.1 or WP_014437650.1 or WP_014438247.1.
- (3R)-3-Hydroxyacyl-[acyl-carrier protein] → But-2-enoyl-[acyl-carrier protein] + H2O in the cytosol. 3-hydroxyacyl-[acyl-carrier-protein] dehydratase (n-C4:0) (EC 4.2.1.58), encoded by WP_014436061.1 or WP_014438450.1 or WP_083855256.1.
- But-2-enoyl-[acyl-carrier protein] + H+ + NADH → Butyryl-ACP (n-C4:0ACP) + NAD+ in the cytosol. Enoyl-[acyl-carrier-protein] reductase (NADH) (n-C4:0) (EC 2.3.1.-), encoded by WP_014437468.1.
- Butyryl-ACP (n-C4:0ACP) + H+ + Malonyl-[acyl-carrier protein] → 3-Oxohexanoyl-[acyl-carrier protein] + Acyl carrier protein + CO2 in the cytosol. 3-oxoacyl-[acyl-carrier-protein] synthase (n-C6:0) (EC 2.3.1.86), encoded by WP_014435691.1 or WP_014437648.1 or WP_014438447.1 or WP_083855107.1.
- 3-Oxohexanoyl-[acyl-carrier protein] + H+ + NADPH ⇌ (R)-3-Hydroxyhexanoyl-[acyl-carrier protein] + NADP+ in the cytosol. 3-oxoacyl-[acyl-carrier-protein] reductase (n-C6:0) (EC 2.3.1.86), encoded by WP_014436238.1 or WP_014437566.1 or WP_014437650.1 or WP_014438247.1.
- (R)-3-Hydroxyhexanoyl-[acyl-carrier protein] → H2O + Trans-Hex-2-enoyl-[acyl-carrier protein] in the cytosol. 3-hydroxyacyl-[acyl-carrier-protein] dehydratase (n-C6:0) (EC 4.2.1.59), encoded by WP_014436061.1 or WP_014438450.1 or WP_083855256.1.
- H+ + NADH + Trans-Hex-2-enoyl-[acyl-carrier protein] → Hexanoyl-ACP (n-C6:0ACP) + NAD+ in the cytosol. Enoyl-[acyl-carrier-protein] reductase (NADH) (n-C6:0) (EC 2.3.1.-), encoded by WP_014437468.1.
- H+ + Hexanoyl-ACP (n-C6:0ACP) + Malonyl-[acyl-carrier protein] → 3-Oxooctanoyl-[acyl-carrier protein] + Acyl carrier protein + CO2 in the cytosol. 3-oxoacyl-[acyl-carrier-protein] synthase (n-C8:0) (EC 2.3.1.86), encoded by WP_014435691.1 or WP_014437648.1 or WP_014438447.1 or WP_083855107.1.
- 3-Oxooctanoyl-[acyl-carrier protein] + H+ + NADPH ⇌ (R)-3-Hydroxyoctanoyl-[acyl-carrier protein] + NADP+ in the cytosol. 3-oxoacyl-[acyl-carrier-protein] reductase (n-C8:0) (EC 2.3.1.86), encoded by WP_014436238.1 or WP_014437566.1 or WP_014437650.1 or WP_014438247.1.
- (R)-3-Hydroxyoctanoyl-[acyl-carrier protein] → H2O + Trans-Oct-2-enoyl-[acyl-carrier protein] in the cytosol. 3-hydroxyacyl-[acyl-carrier-protein] dehydratase (n-C8:0) (EC 4.2.1.59), encoded by WP_014436061.1 or WP_014438450.1 or WP_083855256.1.
- H+ + NADH + Trans-Oct-2-enoyl-[acyl-carrier protein] → NAD+ + Octanoyl-ACP (n-C8:0ACP) in the cytosol. Enoyl-[acyl-carrier-protein] reductase (NADH) (n-C8:0) (EC 2.3.1.-), encoded by WP_014437468.1.
- H+ + Malonyl-[acyl-carrier protein] + Octanoyl-ACP (n-C8:0ACP) → 3-Oxodecanoyl-[acyl-carrier protein] + Acyl carrier protein + CO2 in the cytosol. 3-oxoacyl-[acyl-carrier-protein] synthase (n-C10:0) (EC 2.3.1.86), encoded by WP_014435691.1 or WP_014437648.1 or WP_014438447.1 or WP_083855107.1.
- 3-Oxodecanoyl-[acyl-carrier protein] + H+ + NADPH ⇌ (R)-3-Hydroxydecanoyl-[acyl-carrier protein] + NADP+ in the cytosol. 3-oxoacyl-[acyl-carrier-protein] reductase (n-C10:0) (EC 2.3.1.86), encoded by WP_014436238.1 or WP_014437566.1 or WP_014437650.1 or WP_014438247.1.
- (R)-3-Hydroxydecanoyl-[acyl-carrier protein] → H2O + Trans-Dec-2-enoyl-[acyl-carrier protein] in the cytosol. 3-hydroxyacyl-[acyl-carrier-protein] dehydratase (n-C10:0) (EC 4.2.1.59), encoded by WP_014436061.1 or WP_014438450.1 or WP_083855256.1.
- H+ + NADH + Trans-Dec-2-enoyl-[acyl-carrier protein] → Decanoyl-ACP (n-C10:0ACP) + NAD+ in the cytosol. Enoyl-[acyl-carrier-protein] reductase (NADH) (n-C10:0) (EC 2.3.1.-), encoded by WP_014437468.1.
- Decanoyl-ACP (n-C10:0ACP) + H+ + Malonyl-[acyl-carrier protein] → 3-Oxododecanoyl-[acyl-carrier protein] + Acyl carrier protein + CO2 in the cytosol. 3-oxoacyl-[acyl-carrier-protein] synthase (n-C12:0) (EC 2.3.1.86), encoded by WP_014435691.1 or WP_014437648.1 or WP_014438447.1 or WP_083855107.1.
- 3-Oxododecanoyl-[acyl-carrier protein] + H+ + NADPH ⇌ (R)-3-Hydroxydodecanoyl-[acyl-carrier protein] + NADP+ in the cytosol. 3-oxoacyl-[acyl-carrier-protein] reductase (n-C12:0) (EC 2.3.1.86), encoded by WP_014436238.1 or WP_014437566.1 or WP_014437650.1 or WP_014438247.1.
- (R)-3-Hydroxydodecanoyl-[acyl-carrier protein] → H2O + Trans-Dodec-2-enoyl-[acyl-carrier protein] in the cytosol. 3-hydroxyacyl-[acyl-carrier-protein] dehydratase (n-C12:0) (EC 4.2.1.59), encoded by WP_014436061.1 or WP_014438450.1 or WP_083855256.1.
- H+ + NADH + Trans-Dodec-2-enoyl-[acyl-carrier protein] → Dodecanoyl-ACP (n-C12:0ACP) + NAD+ in the cytosol. Enoyl-[acyl-carrier-protein] reductase (NADH) (n-C12:0) (EC 2.3.1.-), encoded by WP_014437468.1.
- Dodecanoyl-ACP (n-C12:0ACP) + H+ + Malonyl-[acyl-carrier protein] → 3-Oxotetradecanoyl-[acyl-carrier protein] + Acyl carrier protein + CO2 in the cytosol. 3-oxoacyl-[acyl-carrier-protein] synthase (n-C14:0) (EC 2.3.1.86), encoded by WP_014435691.1 or WP_014437648.1 or WP_014438447.1 or WP_083855107.1.
- 3-Oxotetradecanoyl-[acyl-carrier protein] + H+ + NADPH ⇌ (R)-3-Hydroxytetradecanoyl-[acyl-carrier protein] + NADP+ in the cytosol. 3-oxoacyl-[acyl-carrier-protein] reductase (n-C14:0) (EC 2.3.1.86), encoded by WP_014436238.1 or WP_014437566.1 or WP_014437650.1 or WP_014438247.1.
- (R)-3-Hydroxytetradecanoyl-[acyl-carrier protein] → H2O + Trans-Tetradec-2-enoyl-[acyl-carrier protein] in the cytosol. 3-hydroxyacyl-[acyl-carrier-protein] dehydratase (n-C14:0) (EC 4.2.1.59), encoded by WP_014436061.1 or WP_014438450.1 or WP_083855256.1.
- H+ + NADH + Trans-Tetradec-2-enoyl-[acyl-carrier protein] → Myristoyl-ACP (n-C14:0ACP) + NAD+ in the cytosol. Enoyl-[acyl-carrier-protein] reductase (NADH) (n-C14:0) (EC 2.3.1.-), encoded by WP_014437468.1.
- H+ + Malonyl-[acyl-carrier protein] + Myristoyl-ACP (n-C14:0ACP) → 3-Oxohexadecanoyl-[acyl-carrier protein] + Acyl carrier protein + CO2 in the cytosol. 3-oxoacyl-[acyl-carrier-protein] synthase (n-C16:0) (EC 2.3.1.86), encoded by WP_014435691.1 or WP_014437648.1 or WP_014438447.1 or WP_083855107.1.
- 3-Oxohexadecanoyl-[acyl-carrier protein] + H+ + NADPH ⇌ R-3-hydroxypalmitoyl-[acyl-carrier protein] + NADP+ in the cytosol. 3-oxoacyl-[acyl-carrier-protein] reductase (n-C16:0) (EC 2.3.1.86), encoded by WP_014436238.1 or WP_014437566.1 or WP_014437650.1 or WP_014438247.1.
- R-3-hydroxypalmitoyl-[acyl-carrier protein] → H2O + Trans-Hexadec-2-enoyl-[acyl-carrier protein] in the cytosol. 3-hydroxyacyl-[acyl-carrier-protein] dehydratase (n-C16:0) (EC 4.2.1.59), encoded by WP_014436061.1 or WP_014438450.1 or WP_083855256.1.
- H+ + NADH + Trans-Hexadec-2-enoyl-[acyl-carrier protein] → NAD+ + Palmitoyl-ACP (n-C16:0ACP) in the cytosol. Enoyl-[acyl-carrier-protein] reductase (NADH) (n-C16:0) (EC 1.3.1.9), encoded by WP_014437468.1.
- H+ + Malonyl-[acyl-carrier protein] + Palmitoyl-ACP (n-C16:0ACP) → 3-Oxooctadecanoyl-[acyl-carrier protein] + Acyl carrier protein + CO2 in the cytosol. 3-oxoacyl-[acyl-carrier-protein] synthase (n-C18:0) (EC 2.3.1.41), encoded by WP_014435691.1 or WP_014437648.1 or WP_014438447.1 or WP_083855107.1.
- 3-Oxooctadecanoyl-[acyl-carrier protein] + H+ + NADPH ⇌ (R)-3-Hydroxyoctadecanoyl-[acyl-carrier protein] + NADP+ in the cytosol. 3-oxoacyl-[acyl-carrier-protein] reductase (n-C18:0) (EC 1.1.1.100), encoded by WP_014436238.1 or WP_014437566.1 or WP_014437650.1 or WP_014438247.1.
- (R)-3-Hydroxyoctadecanoyl-[acyl-carrier protein] → H2O + Trans-octadec-2-enoyl-[acyl-carrier protein] in the cytosol. 3-hydroxyacyl-[acyl-carrier-protein] dehydratase (n-C18:0) (EC 4.2.1.61), encoded by WP_014436061.1 or WP_014438450.1 or WP_083855256.1.
- H+ + NADH + Trans-octadec-2-enoyl-[acyl-carrier protein] → NAD+ + Octadecanoyl-ACP (n-C18:0ACP) in the cytosol. Enoyl-[acyl-carrier-protein] reductase (NADH) (n-C18:0) (EC 1.3.1.9), encoded by WP_014437468.1.
- H+ + NADPH + Trans-octadec-2-enoyl-[acyl-carrier protein] → NADP+ + Octadecanoyl-ACP (n-C18:0ACP) in the cytosol. Enoyl-[acyl-carrier-protein] reductase (NADPH) (n-C18:0) (EC 1.3.1.10), encoded by WP_014437468.1.
- Acyl carrier protein + ATP + Tetradecanoate (n-C14:0) → AMP + Myristoyl-ACP (n-C14:0ACP) + Diphosphate in the cytosol. Acyl-[acyl-carrier-protein] synthetase (n-C14:0) (EC 6.2.1.20), encoded by WP_014436153.1 or WP_014437936.1.
- Acyl carrier protein + ATP + Tetradecenoate (n-C14:1) → AMP + Diphosphate + Cis-tetradec-7-enoyl-[acyl-carrier protein] (n-C14:1) in the cytosol. Acyl-[acyl-carrier-protein] synthetase  (n-C14:1) (EC 6.2.1.20), encoded by WP_014436153.1 or WP_014437936.1.
- H+ + Malonyl-[acyl-carrier protein] + Cis-tetradec-7-enoyl-[acyl-carrier protein] (n-C14:1) → 3-oxo-cis-palm-9-eoyl-[acyl-carrier protein] + Acyl carrier protein + CO2 in the cytosol. 3-oxoacyl-[acyl-carrier-protein] synthase (n-C16:1) (EC 2.3.1.41), encoded by WP_014435691.1 or WP_014437648.1 or WP_014438447.1 or WP_083855107.1.
- 3-oxo-cis-palm-9-eoyl-[acyl-carrier protein] + H+ + NADPH → (R)-3-hydroxy-cis-palm-9-eoyl-[acyl-carrier protein] + NADP+ in the cytosol. 3-oxoacyl-[acyl-carrier-protein] reductase (n-C16:1) (EC 1.1.1.100), encoded by WP_014436238.1 or WP_014437566.1 or WP_014437650.1 or WP_014438247.1.
- (R)-3-hydroxy-cis-palm-9-eoyl-[acyl-carrier protein] → H2O + Trans-3-cis-9-palmitoleoyl-[acyl-carrier protein] in the cytosol. 3-hydroxyacyl-[acyl-carrier-protein] dehydratase (n-C16:1) (EC 4.2.1.61), encoded by WP_014436061.1 or WP_014438450.1 or WP_083855256.1.
- H+ + NADH + Trans-3-cis-9-palmitoleoyl-[acyl-carrier protein] → Cis-hexadec-9-enoyl-[acyl-carrier protein] (n-C16:1) + NAD+ in the cytosol. Enoyl-[acyl-carrier-protein] reductase (NADH) (n-C16:1) (EC 1.3.1.9), encoded by WP_014437468.1.
- H+ + Cis-hexadec-9-enoyl-[acyl-carrier protein] (n-C16:1) + Malonyl-[acyl-carrier protein] → 3-oxo-cis-vacc-11-enoyl-[acyl-carrier protein] + Acyl carrier protein + CO2 in the cytosol. 3-oxoacyl-[acyl-carrier-protein] synthase (n-C18:1) (EC 2.3.1.179), encoded by WP_014435691.1 or WP_014437648.1 or WP_014438447.1 or WP_083855107.1.
- 3-oxo-cis-vacc-11-enoyl-[acyl-carrier protein] + H+ + NADPH → (R)-3-hydroxy-cis-vacc-11-enoyl-[acyl-carrier protein] + NADP+ in the cytosol. 3-oxoacyl-[acyl-carrier-protein] reductase (n-C18:1) (EC 1.1.1.100), encoded by WP_014436238.1 or WP_014437566.1 or WP_014437650.1 or WP_014438247.1.
- (R)-3-hydroxy-cis-vacc-11-enoyl-[acyl-carrier protein] → H2O + Trans-3-cis-11-vacceoyl-[acyl-carrier protein] in the cytosol. 3-hydroxyacyl-[acyl-carrier-protein] dehydratase (n-C18:1) (EC 4.2.1.61), encoded by WP_014436061.1 or WP_014438450.1 or WP_083855256.1.
- H+ + NADH + Trans-3-cis-11-vacceoyl-[acyl-carrier protein] → NAD+ + Cis-octadec-11-enoyl-[acyl-carrier protein] (n-C18:1) in the cytosol. Enoyl-[acyl-carrier-protein] reductase (NADH) (n-C18:1) (EC 1.3.1.9), encoded by WP_014437468.1.
- H+ + NADPH + Trans-3-cis-11-vacceoyl-[acyl-carrier protein] → NADP+ + Cis-octadec-11-enoyl-[acyl-carrier protein] (n-C18:1) in the cytosol. Enoyl-[acyl-carrier-protein] reductase (NADPH) (n-C18:1) (EC 1.3.1.10), encoded by WP_014437468.1.
- Acyl carrier protein + ATP + Hexadecanoate (n-C16:0) → AMP + Palmitoyl-ACP (n-C16:0ACP) + Diphosphate in the cytosol. Acyl-[acyl-carrier-protein] synthetase  (n-C16:0) (EC 6.2.1.20), encoded by WP_014436153.1 or WP_014437936.1.
- Acyl carrier protein + ATP + Hexadecenoate (n-C16:1) → AMP + Cis-hexadec-9-enoyl-[acyl-carrier protein] (n-C16:1) + Diphosphate in the cytosol. Acyl-[acyl-carrier-protein] synthetase  (n-C16:1), encoded by WP_014436153.1 or WP_014437936.1.
- Acyl carrier protein + ATP + Octadecanoate (n-C18:0) → AMP + Octadecanoyl-ACP (n-C18:0ACP) + Diphosphate in the cytosol. Acyl-[acyl-carrier-protein] synthetase  (n-C18:0) (EC 6.2.1.20), encoded by WP_014436153.1 or WP_014437936.1.
- Acyl carrier protein + ATP + Dodecanoate (n-C12:0) → AMP + Dodecanoyl-ACP (n-C12:0ACP) + Diphosphate in the cytosol. Acyl-[acyl-carrier-protein] synthetase  (n-C12:0) (EC 6.2.1.), encoded by WP_014436153.1 or WP_014437936.1.
- Acyl carrier protein + ATP + Decanoate (n-C10:0) → AMP + Decanoyl-ACP (n-C10:0ACP) + Diphosphate in the cytosol. Acyl-[acyl-carrier-protein] synthetase  (n-C10:0) (EC 6.2.1.20), encoded by WP_014436153.1 or WP_014437936.1.
- Acyl carrier protein + ATP + Octanoate (n-C8:0) → AMP + Octanoyl-ACP (n-C8:0ACP) + Diphosphate in the cytosol. Acyl-[acyl-carrier-protein] synthetase  (n-C8:0) (EC 6.2.1.), encoded by WP_014436153.1 or WP_014437936.1.
- H+ + NADPH + Trans-3-cis-9-palmitoleoyl-[acyl-carrier protein] → Cis-hexadec-9-enoyl-[acyl-carrier protein] (n-C16:1) + NADP+ in the cytosol. Enoyl-[acyl-carrier-protein] reductase (NADPH) (n-C16:1) (EC 1.3.1.10), encoded by WP_014437468.1.
- H+ + NADPH + Trans-Hexadec-2-enoyl-[acyl-carrier protein] → NADP+ + Palmitoyl-ACP (n-C16:0ACP) in the cytosol. Enoyl-[acyl-carrier-protein] reductase (NADPH) (n-C16:0) (EC 1.3.1.10), encoded by WP_014437468.1.
- H+ + NADPH + Trans-Tetradec-2-enoyl-[acyl-carrier protein] → Myristoyl-ACP (n-C14:0ACP) + NADP+ in the cytosol. Enoyl-[acyl-carrier-protein] reductase (NADPH) (n-C14:0) (EC 2.3.1.86), encoded by WP_014437468.1.
- H+ + NADPH + Trans-Dodec-2-enoyl-[acyl-carrier protein] → Dodecanoyl-ACP (n-C12:0ACP) + NADP+ in the cytosol. Enoyl-[acyl-carrier-protein] reductase (NADPH) (n-C12:0) (EC 2.3.1.86), encoded by WP_014437468.1.
- H+ + NADPH + Trans-Dec-2-enoyl-[acyl-carrier protein] → Decanoyl-ACP (n-C10:0ACP) + NADP+ in the cytosol. Enoyl-[acyl-carrier-protein] reductase (NADPH) (n-C10:0) (EC 2.3.1.86), encoded by WP_014437468.1.
- Trans-Dec-2-enoyl-[acyl-carrier protein] ⇌ Cis-dec-3-enoyl-[acyl-carrier protein] (n-C10:1) in the cytosol. Trans-2-decenoyl-ACP isomerase, encoded by WP_083855256.1.
- Cis-dec-3-enoyl-[acyl-carrier protein] (n-C10:1) + H+ + Malonyl-[acyl-carrier protein] → 3-oxo-cis-dodec-5-enoyl-[acyl-carrier protein] + Acyl carrier protein + CO2 in the cytosol. 3-oxoacyl-[acyl-carrier-protein] synthase (n-C12:1) (EC 2.3.1.41), encoded by WP_014435691.1 or WP_014437648.1 or WP_014438447.1 or WP_083855107.1.
- 3-oxo-cis-dodec-5-enoyl-[acyl-carrier protein] + H+ + NADPH → (R)-3-hydroxy-cis-dodec-5-enoyl-[acyl-carrier protein] + NADP+ in the cytosol. 3-oxoacyl-[acyl-carrier-protein] reductase (n-C12:1) (EC 1.1.1.100), encoded by WP_014436238.1 or WP_014437566.1 or WP_014437650.1 or WP_014438247.1.
- (R)-3-hydroxy-cis-dodec-5-enoyl-[acyl-carrier protein] → H2O + Trans-3-cis-5-dodecenoyl-[acyl-carrier protein] in the cytosol. 3-hydroxyacyl-[acyl-carrier-protein] dehydratase (n-C12:1) (EC 4.2.1.61), encoded by WP_014436061.1 or WP_014438450.1 or WP_083855256.1.
- H+ + NADH + Trans-3-cis-5-dodecenoyl-[acyl-carrier protein] → Cis-dodec-5-enoyl-[acyl-carrier protein] (n-C12:1) + NAD+ in the cytosol. Enoyl-[acyl-carrier-protein] reductase (NADH) (n-C12:1) (EC 1.3.1.9), encoded by WP_014437468.1.
- Cis-dodec-5-enoyl-[acyl-carrier protein] (n-C12:1) + H+ + Malonyl-[acyl-carrier protein] → 3-oxo-cis-myristol-7-eoyl-[acyl-carrier protein] + Acyl carrier protein + CO2 in the cytosol. 3-oxoacyl-[acyl-carrier-protein] synthase (n-C14:1) (EC 2.3.1.41), encoded by WP_014435691.1 or WP_014437648.1 or WP_014438447.1 or WP_083855107.1.
- 3-oxo-cis-myristol-7-eoyl-[acyl-carrier protein] + H+ + NADPH → (R)-3-hydroxy-cis-myristol-7-eoyl-[acyl-carrier protein] + NADP+ in the cytosol. 3-oxoacyl-[acyl-carrier-protein] reductase (n-C14:1) (EC 1.1.1.100), encoded by WP_014436238.1 or WP_014437566.1 or WP_014437650.1 or WP_014438247.1.
- (R)-3-hydroxy-cis-myristol-7-eoyl-[acyl-carrier protein] → H2O + Trans-3-cis-7-myristoleoyl-[acyl-carrier protein] in the cytosol. 3-hydroxyacyl-[acyl-carrier-protein] dehydratase (n-C14:1) (EC 4.2.1.61), encoded by WP_014436061.1 or WP_014438450.1 or WP_083855256.1.
- H+ + NADH + Trans-3-cis-7-myristoleoyl-[acyl-carrier protein] → NAD+ + Cis-tetradec-7-enoyl-[acyl-carrier protein] (n-C14:1) in the cytosol. Enoyl-[acyl-carrier-protein] reductase (NADH) (n-C14:1) (EC 1.3.1.9), encoded by WP_014437468.1.
- H+ + NADPH + Trans-3-cis-7-myristoleoyl-[acyl-carrier protein] → NADP+ + Cis-tetradec-7-enoyl-[acyl-carrier protein] (n-C14:1) in the cytosol. Enoyl-[acyl-carrier-protein] reductase (NADPH) (n-C14:1) (EC 1.3.1.10), encoded by WP_014437468.1.
- H+ + NADPH + Trans-3-cis-5-dodecenoyl-[acyl-carrier protein] → Cis-dodec-5-enoyl-[acyl-carrier protein] (n-C12:1) + NADP+ in the cytosol. Enoyl-[acyl-carrier-protein] reductase (NADPH) (n-C12:1) (EC 1.3.1.10), encoded by WP_014437468.1.
- H+ + NADPH + Trans-Oct-2-enoyl-[acyl-carrier protein] → NADP+ + Octanoyl-ACP (n-C8:0ACP) in the cytosol. Enoyl-[acyl-carrier-protein] reductase (NADPH) (n-C8:0) (EC 2.3.1.86), encoded by WP_014437468.1.
- H+ + NADPH + Trans-Hex-2-enoyl-[acyl-carrier protein] → Hexanoyl-ACP (n-C6:0ACP) + NADP+ in the cytosol. Enoyl-[acyl-carrier-protein] reductase (NADPH) (n-C6:0) (EC 2.3.1.86), encoded by WP_014437468.1.
- But-2-enoyl-[acyl-carrier protein] + H+ + NADPH → Butyryl-ACP (n-C4:0ACP) + NADP+ in the cytosol. Enoyl-[acyl-carrier-protein] reductase (NADPH) (n-C4:0) (EC 2.3.1.86), encoded by WP_014437468.1.
- 2 D-Alanine + ATP ⇌ ADP + D-Alanyl-D-alanine + H+ + Phosphate in the cytosol. D-alanine-D-alanine ligase (reversible) (EC 6.3.2.4), encoded by WP_083855143.1.
- D-Alanyl-D-alanine + ATP + UDP-N-acetylmuramoyl-L-alanyl-D-gamma-glutamyl-meso-2,6-diaminopimelate → ADP + H+ + Phosphate + UDP-N-acetylmuramoyl-L-alanyl-D-glutamyl-meso-2,6-diaminopimeloyl-D-alanyl-D-alanine in the cytosol. UDP-N-acetylmuramoyl-L-alanyl-D-glutamyl-meso-2,6-diaminopimeloyl-D-alanyl-D-alanine synthetase (EC 6.3.2.10), encoded by WP_083855181.1.
- Undecaprenyl phosphate + UDP-N-acetylmuramoyl-L-alanyl-D-glutamyl-meso-2,6-diaminopimeloyl-D-alanyl-D-alanine → Undecaprenyl-diphospho-N-acetylmuramoyl-L-alanyl-D-glutamyl-meso-2,6-diaminopimeloyl-D-alanyl-D-alanine + UMP in the cytosol. Phospho-N-acetylmuramoyl-pentapeptide-transferase (meso-2,6-diaminopimelate) (EC 2.7.8.13), encoded by WP_041379055.1.
- UDP-N-acetyl-D-glucosamine + Undecaprenyl-diphospho-N-acetylmuramoyl-L-alanyl-D-glutamyl-meso-2,6-diaminopimeloyl-D-alanyl-D-alanine → H+ + Undecaprenyl-diphospho-N-acetylmuramoyl-(N-acetylglucosamine)-L-ala-D-glu-meso-2,6-diaminopimeloyl-D-ala-D-ala + UDP in the cytosol. UDP-N-acetylglucosamine-N-acetylmuramyl-(pentapeptide)pyrophosphoryl-undecaprenol N-acetylglucosamine transferase (EC 2.4.1.227), encoded by WP_083855017.1.
- H2O + Octadecenoyl-CoA (n-C18:1CoA) → CoA + H+ + Octadecenoate (n-C18:1) in the cytosol. Fatty-acid-CoA thioesterase (octadecenoate), no gene assigned.
- ATP [cytosol] + CoA [cytosol] + Decanoate (n-C10:0) [periplasm] + H+ [periplasm] → AMP [cytosol] + Decanoyl-CoA (n-C10:0CoA) [cytosol] + H+ [cytosol] + Diphosphate [cytosol]. Fatty-acid-CoA ligase (decanoate transport via vectoral Co-A coupling), encoded by WP_014435879.1.
- Decanoyl-CoA (n-C10:0CoA) + H2O → CoA + Decanoate (n-C10:0) + H+ in the cytosol. Fatty-acid-CoA thioesterase (decanoate) (EC 3.1.2.2), no gene assigned.
- ATP [cytosol] + CoA [cytosol] + Dodecanoate (n-C12:0) [periplasm] + H+ [periplasm] → AMP [cytosol] + Dodecanoyl-CoA (n-C12:0CoA) [cytosol] + H+ [cytosol] + Diphosphate [cytosol]. Fatty-acid-CoA ligase (dodecanoate transport via vectoral Co-A coupling), encoded by WP_014435879.1.
- Dodecanoyl-CoA (n-C12:0CoA) + H2O → CoA + Dodecanoate (n-C12:0) + H+ in the cytosol. Fatty-acid-CoA thioesterase (dodecanoate) (EC 3.1.2.2), no gene assigned.
- ATP [cytosol] + CoA [cytosol] + H+ [periplasm] + Tetradecanoate (n-C14:0) [periplasm] → AMP [cytosol] + H+ [cytosol] + Diphosphate [cytosol] + Tetradecanoyl-CoA (n-C14:0CoA) [cytosol]. Fatty-acid-CoA ligase (tetradecanoate transport via vectoral Co-A coupling), encoded by WP_014435879.1.
- H2O + Tetradecanoyl-CoA (n-C14:0CoA) → CoA + H+ + Tetradecanoate (n-C14:0) in the cytosol. Fatty-acid-CoA thioesterase (tetradecanoate) (EC 3.1.2.2), no gene assigned.
- ATP [cytosol] + CoA [cytosol] + H+ [periplasm] + Tetradecenoate (n-C14:1) [periplasm] → AMP [cytosol] + H+ [cytosol] + Diphosphate [cytosol] + Tetradecenoyl-CoA (n-C14:1CoA) [cytosol]. Fatty-acid-CoA ligase (tetradecenoate transport via vectoral Co-A coupling), no gene assigned.
- H2O + Tetradecenoyl-CoA (n-C14:1CoA) → CoA + H+ + Tetradecenoate (n-C14:1) in the cytosol. Fatty-acid-CoA thioesterase (tetradecenoate), no gene assigned.
- ATP [cytosol] + CoA [cytosol] + H+ [periplasm] + Hexadecanoate (n-C16:0) [periplasm] → AMP [cytosol] + H+ [cytosol] + Palmitoyl-CoA (n-C16:0CoA) [cytosol] + Diphosphate [cytosol]. Fatty-acid-CoA ligase (hexadecanoate transport via vectoral Co-A coupling), encoded by WP_014435879.1.
- H2O + Palmitoyl-CoA (n-C16:0CoA) → CoA + H+ + Hexadecanoate (n-C16:0) in the cytosol. Fatty-acid-CoA thioesterase (hexadecanoate) (EC 3.1.2.22), no gene assigned.
- ATP [cytosol] + CoA [cytosol] + H+ [periplasm] + Hexadecenoate (n-C16:1) [periplasm] → AMP [cytosol] + H+ [cytosol] + Hexadecenoyl-CoA (n-C16:1CoA) [cytosol] + Diphosphate [cytosol]. Fatty-acid-CoA ligase (hexadecenoate transport via vectoral Co-A coupling), no gene assigned.
- H2O + Hexadecenoyl-CoA (n-C16:1CoA) → CoA + H+ + Hexadecenoate (n-C16:1) in the cytosol. Fatty-acid-CoA thioesterase (hexadecenoate), no gene assigned.
- ATP [cytosol] + CoA [cytosol] + H+ [periplasm] + Octadecanoate (n-C18:0) [periplasm] → AMP [cytosol] + H+ [cytosol] + Diphosphate [cytosol] + Stearoyl-CoA (n-C18:0CoA) [cytosol]. Fatty-acid-CoA ligase (octadecanoate transport via vectoral Co-A coupling), no gene assigned.
- ATP [cytosol] + CoA [cytosol] + H+ [periplasm] + Hexanoate (n-C6:0) [periplasm] → AMP [cytosol] + H+ [cytosol] + Hexanoyl-CoA (n-C6:0CoA) [cytosol] + Diphosphate [cytosol]. Fatty-acid-CoA ligase (hexanoate transport via vectoral Co-A coupling), encoded by WP_014435879.1.
- ATP [cytosol] + CoA [cytosol] + H+ [periplasm] + Octanoate (n-C8:0) [periplasm] → AMP [cytosol] + H+ [cytosol] + Octanoyl-CoA (n-C8:0CoA) [cytosol] + Diphosphate [cytosol]. Fatty-acid-CoA ligase (octanoate transport via vectoral Co-A coupling), encoded by WP_014435879.1.
- H2O + Octanoyl-CoA (n-C8:0CoA) → CoA + H+ + Octanoate (n-C8:0) in the cytosol. Fatty-acid-CoA thioesterase (octanoate), no gene assigned.
- Acetyl-CoA + D-Glucosamine 1-phosphate → N-Acetyl-D-glucosamine 1-phosphate + CoA + H+ in the cytosol. Glucosamine-1-phosphate N-acetyltransferase (EC 2.3.1.157), encoded by WP_014438005.1 or WP_053230211.1.
- N-Acetyl-D-glucosamine 1-phosphate + H+ + UTP → Diphosphate + UDP-N-acetyl-D-glucosamine in the cytosol. UDP-N-acetylglucosamine diphosphorylase (EC 2.7.7.23), encoded by WP_014438005.1 or WP_053230211.1.
- Phosphoenolpyruvate + UDP-N-acetyl-D-glucosamine → Phosphate + UDP-N-acetyl-3-O-(1-carboxyvinyl)-D-glucosamine in the cytosol. UDP-N-acetylglucosamine 1-carboxyvinyltransferase (EC 2.5.1.7), encoded by WP_014438204.1.
- H+ + NADPH + UDP-N-acetyl-3-O-(1-carboxyvinyl)-D-glucosamine → NADP+ + UDP-N-acetylmuramate in the cytosol. UDP-N-acetylenolpyruvoylglucosamine reductase (EC 1.3.1.98), encoded by WP_083855009.1.
- L-Alanine + ATP + UDP-N-acetylmuramate → ADP + H+ + Phosphate + UDP-N-acetylmuramoyl-L-alanine in the cytosol. UDP-N-acetylmuramoyl-L-alanine synthetase (EC 6.3.2.8), encoded by WP_014437776.1.
- ATP + D-Glutamate + UDP-N-acetylmuramoyl-L-alanine → ADP + H+ + Phosphate + UDP-N-acetylmuramoyl-L-alanyl-D-glutamate in the cytosol. UDP-N-acetylmuramoyl-L-alanyl-D-glutamate synthetase (EC 6.3.2.9), encoded by WP_014436843.1.
- Meso-2,6-Diaminoheptanedioate + ATP + UDP-N-acetylmuramoyl-L-alanyl-D-glutamate → ADP + H+ + Phosphate + UDP-N-acetylmuramoyl-L-alanyl-D-gamma-glutamyl-meso-2,6-diaminopimelate in the cytosol. UDP-N-acetylmuramoyl-L-alanyl-D-glutamyl-meso-2,6-diaminopimelate synthetase (EC 6.3.2.13), encoded by WP_014435923.1.
- CTP + D-Glucose 1-phosphate + H+ ⇌ Diphosphate + CDP-glucose in the cytosol. Alpha-D-glucose cytidylyltransferase (EC 2.7.7.33), encoded by WP_014435652.1.
- CDP-glucose → H2O + CDP-4-dehydro-6-deoxy-D-glucose in the cytosol. CDP glucose 4 6 dehydratase (EC 4.2.1.45), no gene assigned.
- H+ + NADH + CDP-4-dehydro-6-deoxy-D-glucose → H2O + NAD+ + CDP-4-dehydro-3-6-dideoxy-D-glucose in the cytosol. CDP 4 dehydro 6 deoxyglucose reductase, no gene assigned.
- H+ + NADH + CDP-4-dehydro-3-6-dideoxy-D-glucose → NAD+ + CDP-abequose in the cytosol. CDP abequose synthase, no gene assigned.
- DTTP + D-Glucose 1-phosphate + H+ → DTDPglucose + Diphosphate in the cytosol. Glucose-1-phosphate thymidylyltransferase (EC 2.7.7.24), encoded by WP_014435652.1 or WP_014435812.1 or WP_014436747.1.
- DTDPglucose → DTDP-4-dehydro-6-deoxy-D-glucose + H2O in the cytosol. DTDPglucose 4,6-dehydratase (EC 4.2.1.46), encoded by WP_014435390.1 or WP_014435800.1 or WP_014436250.1 or WP_014436746.1.
- DTDP-4-dehydro-6-deoxy-D-glucose → DTDP-4-dehydro-6-deoxy-L-mannose in the cytosol. DTDP-4-dehydrorhamnose 3,5-epimerase (EC 5.1.3.13), encoded by WP_014435654.1 or WP_014435798.1.
- DTDP-4-dehydro-6-deoxy-L-mannose + H+ + NADPH → DTDP-L-rhamnose + NADP+ in the cytosol. DTDP-4-dehydrorhamnose reductase (EC 1.1.1.133), encoded by WP_014435799.1 or WP_014437640.1.
- D-Glucose 1-phosphate + H+ + UTP → Diphosphate + UDPglucose in the cytosol. UTP-glucose-1-phosphate uridylyltransferase (irreversible) (EC 2.7.7.9), no gene assigned.
- H2O + 2 NAD+ + UDPglucose → 3 H+ + 2 NADH + UDP-D-glucuronate in the cytosol. UDPglucose 6-dehydrogenase (EC 1.1.1.22), encoded by WP_014435424.1 or WP_014435524.1.
- D-Fructose 6-phosphate + L-Glutamine → D-Glucosamine 6-phosphate + L-Glutamate in the cytosol. Glutamine-fructose-6-phosphate transaminase (EC 2.6.1.16), encoded by WP_014436395.1.
- D-Glucosamine 1-phosphate ⇌ D-Glucosamine 6-phosphate in the cytosol. Phosphoglucosamine mutase (EC 5.4.2.10), encoded by WP_014438107.1.
- GDP + H+ + D-Mannose 1-phosphate → GDP-D-mannose + Phosphate in the cytosol. Mannose-1-phosphate guanylyltransferase (GDP) (EC 2.7.7.22), encoded by WP_014438235.1.
- H2O + 1D-myo-Inositol 1-phosphate → Myo-Inositol + Phosphate in the cytosol. Myo-inositol 1-phosphatase (EC 3.1.3.25), encoded by WP_014435732.1.
- Acetyl-CoA + Undecaprenyl diphosphate galactose-rhamnose-mannose-abequose → CoA + Undecaprenyl diphosphate galactose-rhamnose-mannose-abequose-acetyl in the cytosol. O-antigen Acetyl-Transferase, no gene assigned.
- H2O + Undecaprenyl diphosphate → H+ + Phosphate + Undecaprenyl phosphate in the cytosol. Undecaprenyl-diphosphatase, encoded by WP_014436836.1.

Genes: WP_014436061.1, WP_014438450.1, WP_083855256.1, WP_014436238.1, WP_014437566.1, WP_014437650.1, WP_014438247.1, WP_014435691.1, WP_014437648.1, WP_014438447.1, WP_083855107.1, WP_014436153.1, WP_014437936.1, WP_083855143.1, WP_014437468.1, WP_014435879.1, WP_014438005.1, WP_053230211.1, WP_014435652.1, WP_014435812.1, WP_014436747.1, WP_014436395.1, WP_014438235.1, WP_014435732.1, WP_041379055.1, WP_014438107.1, WP_014435654.1, WP_014435798.1, WP_014435799.1, WP_014437640.1, WP_014435390.1, WP_014435800.1, WP_014436250.1, WP_014436746.1, WP_014435923.1, WP_014438204.1, WP_083855017.1, WP_014436843.1, WP_014437776.1, WP_083855009.1, WP_014436836.1, WP_014435424.1, WP_014435524.1, WP_083855181.1